Siroheme biosynthesis in Luteimonas gilva

Class: Porphyrin-containing compound metabolism. Proteins placed by automatic annotation (unreviewed entries).

Sub-pathway: precorrin-2 from uroporphyrinogen III
Step 1 of 1: uroporphyrinogen-III C-methyltransferase (EC 2.1.1.107); precorrin-2 dehydrogenase (EC 1.3.1.76); sirohydrochlorin ferrochelatase (EC 4.99.1.4). Genes: cobA (FCE95_15790, A0A4U5JJ52)
  uroporphyrinogen III + 2 S-adenosyl-L-methionine = precorrin-2 + 2 S-adenosyl-L-homocysteine + H(+) [RHEA:32459]
  precorrin-2 + NAD(+) = sirohydrochlorin + NADH + 2 H(+) [RHEA:15613]
  siroheme + 2 H(+) = sirohydrochlorin + Fe(2+) [RHEA:24360]
